Glutathione metabolism - Bartonella australis
KEGG pathway baus00480
Organism: Bartonella australis (Prokaryotes > Bacteria > Alphaproteobacteria > Bartonella)
Derived from the reference map by orthology, which does not show that the pathway is active here.
Class: Metabolism > Metabolism of other amino acids

Glutathione biosynthesis, glutamate => glutathione (module M00118, complete in this genome):
1. L-Glutamate => gamma-L-Glutamyl-L-cysteine. ATP + L-Glutamate + L-Cysteine <=> ADP + Orthophosphate + gamma-L-Glutamyl-L-cysteine (R00894, EC 6.3.2.2). Catalysed by glutamate---cysteine ligase: gshA (BAnh1_02210).
2. gamma-L-Glutamyl-L-cysteine => Glutathione. ATP + gamma-L-Glutamyl-L-cysteine + Glycine <=> ADP + Orthophosphate + Glutathione (R00497, EC 6.3.2.3). Catalysed by glutathione synthase: gshB (BAnh1_01680).

Further reactions:
NADPH + Glutathione disulfide => NADP+ + Glutathione. 2 Glutathione + NADP+ <=> Glutathione disulfide + NADPH + H+ (R00115, EC 1.8.1.7). Catalysed by glutathione reductase (NADPH): gor (BAnh1_05630).
Cys-Gly => Glycine + L-Cysteine. Cys-Gly + H2O <=> L-Cysteine + Glycine (R00899, EC 3.4.11.1, 3.4.11.2). Catalysed by leucyl aminopeptidase: pepA (BAnh1_01330); aminopeptidase N: pepN (BAnh1_04020).
RX + Glutathione => R-S-Glutathione. RX + Glutathione <=> Halide + R-S-Glutathione (R03522, EC 2.5.1.18). Catalysed by glutathione S-transferase: gst (BAnh1_09310).
R-S-Cysteinylglycine => S-Substituted L-cysteine + Glycine. R-S-Cysteinylglycine + H2O <=> S-Substituted L-cysteine + Glycine (R04951, EC 3.4.11.1, 3.4.11.2). Catalysed by leucyl aminopeptidase: pepA; aminopeptidase N: pepN.
NADP+ => NADPH. Isocitrate + NADP+ <=> 2-Oxoglutarate + CO2 + NADPH + H+ (R00267, EC 1.1.1.42). Catalysed by isocitrate dehydrogenase: icdA (BAnh1_07410).
L-Ornithine => Putrescine. L-Ornithine <=> Putrescine + CO2 (R00670, EC 4.1.1.17). Catalysed by ornithine decarboxylase: speF (BAnh1_10040).

Modules complete in this genome:
Glutathione biosynthesis, glutamate => glutathione (M00118)
